NAD metabolism in Bacillus infantis NRRL B 14911
Subsystem of AGORA2 Bacillus infantis NRRL B 14911, a genome-scale metabolic model of Bacillus infantis NRRL B 14911, version 2.01. It holds 16 reactions and 18 genes.

reaction | equation | compartment | EC | gene rule | PMID
ASPO1: L-aspartate oxidase | L-aspartate + H2O + O2 → Hydrogen peroxide + Ammonium + Oxaloacetate | cytosol | 1.4.3.16 | g.210869.CDS.3873 | -
ASPO6: L-aspartate oxidase | L-aspartate + O2 → Hydrogen peroxide + H+ + Iminoaspartate | cytosol | 1.4.3.16 | g.210869.CDS.3873 | -
QULNS: quinolinate synthase | Dihydroxyacetone phosphate + Iminoaspartate → 2 H2O + phosphate + quinolinate(2-) | cytosol | 4.1.99.- | g.210869.CDS.3376 | -
NNDPR: Nicotinate-Nucleotide Diphosphorylase (Carboxylating) | 2 H+ + 5-Phospho-alpha-D-ribose 1-diphosphate + quinolinate(2-) → CO2 + Nicotinate D-ribonucleotide + Diphosphate | cytosol | 2.4.2.19 | g.210869.CDS.3256 or g.210869.CDS.3582 | -
NNATr: Nicotinate-Nucleotide Adenylyltransferase | ATP + H+ + Nicotinate D-ribonucleotide → Deamino-NAD+ + Diphosphate | cytosol | 2.7.7.1, 2.7.7.18 | g.210869.CDS.3131 or g.210869.CDS.3131 | -
NADS1: NAD synthase (nh3) | ATP + Deamino-NAD+ + Ammonium → AMP + H+ + NAD+ + Diphosphate | cytosol | 6.3.1.5, 6.3.5.1 | g.210869.CDS.2820 | -
NNDMBRT: Nicotinate-nucleotide dimethylbenzimidazole phosphoribosyltransferase | 5,6-Dimethylbenzimidazole + Nicotinate D-ribonucleotide → N1-(5-Phospho-alpha-D-ribosyl)-5,6-dimethylbenzimidazole + H+ + Nicotinate | cytosol | 2.4.2.21 | - | -
NAPRT: NAPRTase | H+ + Nicotinate + 5-Phospho-alpha-D-ribose 1-diphosphate → Nicotinate D-ribonucleotide + Diphosphate | cytosol | 2.4.2.11 | g.210869.CDS.2074 or g.210869.CDS.4265 | -
NT5C: Nicotinate D-Ribonucleotide Phosphohydrolase | H2O + Nicotinate D-ribonucleotide → Nicotinate D-ribonucleoside + phosphate | cytosol | 3.1.3.-, 3.1.3.5 | g.210869.CDS.4563 | -
NP1_r: nucleotide phosphatase | H+ + Nicotinate + alpha-D-Ribose 1-phosphate ⇌ Nicotinate D-ribonucleoside + phosphate | cytosol | 2.4.2.1 | g.210869.CDS.3184 or g.210869.CDS.3768 or g.210869.CDS.5071 | -
NADK: NAD Kinase | ATP + NAD+ → ADP + H+ + NADP+ | cytosol | 2.7.1.23 | g.210869.CDS.4737 or g.210869.CDS.1600 | -
NADK2: NAD kinase (dTTP) | dTTP + NAD+ → dTDP + H+ + NADP+ | cytosol | 2.7.1.23 | g.210869.CDS.4737 or g.210869.CDS.1600 | -
NMNAT: nicotinamide-nucleotide adenylyltransferase | ATP + H+ + NMN → NAD+ + Diphosphate | cytosol | 2.7.7.1, 2.7.7.18 | g.210869.CDS.3758 or g.210869.CDS.3131 | -
NMNPH: NMN phosphatase | ADP + H+ + NMN → ATP + N-Ribosylnicotinamide | cytosol | 3.1.3.2 | g.210869.CDS.3758 or g.210869.CDS.2436 | -
PNP: Purine-Nucleoside Phosphorylase | phosphate + N-Ribosylnicotinamide ⇌ H+ + Nicotinamide + alpha-D-Ribose 1-phosphate | cytosol | 2.4.2.-, 2.4.2.1 | g.210869.CDS.5071 or g.210869.CDS.3184 or g.210869.CDS.3768 | -
NNAM: nicotinamidase | H2O + Nicotinamide → Nicotinate + Ammonium | cytosol | 3.5.1.19 | g.210869.CDS.51 or g.210869.CDS.2165 | -